L-kynurenine degradation in Cytobacillus oceanisediminis

Class: Amino-acid degradation. Proteins placed by automatic annotation (unreviewed entries).

Sub-pathway: L-alanine and anthranilate from L-kynurenine
Step 1 of 1: kynureninase (EC 3.7.1.3). Genes: kynU (IQ19_01809, A0A562JWM6)
  L-kynurenine + H2O = anthranilate + L-alanine + H(+) [RHEA:16813]
  3-hydroxy-L-kynurenine + H2O = 3-hydroxyanthranilate + L-alanine + H(+) [RHEA:25143]
